Gluconeogenesis in Theileria equi strain WA

Class: Carbohydrate biosynthesis. Proteins placed by automatic annotation (unreviewed entries).

Member: triose-phosphate isomerase (EC 5.3.1.1). Genes: BEWA_008430 (L0B1T3), BEWA_009290 (L0B2R6)
  D-glyceraldehyde 3-phosphate = dihydroxyacetone phosphate [RHEA:18585]
Member: phosphoenolpyruvate carboxykinase (ATP) (EC 4.1.1.49). Genes: BEWA_028950 (L0AWW4)
  oxaloacetate + ATP = phosphoenolpyruvate + ADP + CO2 [RHEA:18617]
